# Lysine degradation - Terrirhizobium terrae
KEGG pathway asit00310
Organism: Terrirhizobium terrae (Prokaryotes > Bacteria > Alphaproteobacteria > Terrirhizobium)
The steps and any description are KEGG's general ones. This genome's genes are matched to them by orthology.
Class: Metabolism > Amino acid metabolism

Reactions
* 5-Oxopentanoate <=> Glutarate. 5-Oxopentanoate + NAD+ + H2O <=> Glutarate + NADH + H+ (R02401, EC 1.2.1.20). Catalysed by succinate-semialdehyde dehydrogenase / glutarate-semialdehyde dehydrogenase: N7E02_10555.
* Glutaryl-CoA => Crotonoyl-CoA. Glutaryl-CoA + Electron-transferring flavoprotein <=> Crotonoyl-CoA + Reduced electron-transferring flavoprotein + CO2 (R02488, EC 1.3.8.6). Catalysed by glutaryl-CoA dehydrogenase: N7E02_10530.
* Crotonoyl-CoA => (S)-3-Hydroxybutanoyl-CoA. (S)-3-Hydroxybutanoyl-CoA <=> Crotonoyl-CoA + H2O (R03026, EC 4.2.1.17). Catalysed by enoyl-CoA hydratase: N7E02_17655; 3-hydroxyacyl-CoA dehydrogenase / enoyl-CoA hydratase / 3-hydroxybutyryl-CoA epimerase: N7E02_18595.
* (S)-3-Hydroxybutanoyl-CoA <=> Acetoacetyl-CoA. (S)-3-Hydroxybutanoyl-CoA + NAD+ <=> Acetoacetyl-CoA + NADH + H+ (R01975, EC 1.1.1.35). Catalysed by 3-hydroxyacyl-CoA dehydrogenase / enoyl-CoA hydratase / 3-hydroxybutyryl-CoA epimerase: N7E02_18595.
* Acetoacetyl-CoA => Acetyl-CoA. 2 Acetyl-CoA <=> CoA + Acetoacetyl-CoA (R00238, EC 2.3.1.9). Catalysed by acetyl-CoA C-acetyltransferase: N7E02_02955, N7E02_18590.
* D-Lysine <=> 6-Amino-2-oxohexanoate (R13034). Catalysed by D-lysine oxidase: N7E02_19330.
* Delta1-Piperideine-2-carboxylate => L-Pipecolate. L-Pipecolate + NADP+ <=> Delta1-Piperideine-2-carboxylate + NADPH + H+ (R02203, EC 1.5.1.21). Catalysed by delta1-piperideine-2-carboxylate reductase: N7E02_00980.
* L-Pipecolate => (S)-2,3,4,5-Tetrahydropyridine-2-carboxylate. (S)-2,3,4,5-Tetrahydropyridine-2-carboxylate <=> L-Pipecolate (R08414). Catalysed by L-pipecolate oxidase: N7E02_14505.
* L-2-Aminoadipate 6-semialdehyde <=> L-2-Aminoadipate (R13037). Catalysed by L-aminoadipate-semialdehyde dehydrogenase: N7E02_14510.
* Enzyme N6-(dihydrolipoyl)lysine => Enzyme N6-(lipoyl)lysine. Enzyme N6-(dihydrolipoyl)lysine + NAD+ <=> Enzyme N6-(lipoyl)lysine + NADH + H+ (R07618, EC 1.8.1.4). Catalysed by dihydrolipoyl dehydrogenase: lpdA (N7E02_12970), lpdA (N7E02_27030).
* L-Lysine <=> (3S)-3,6-Diaminohexanoate (R00461, EC 5.4.3.2). Catalysed by lysine 2,3-aminomutase: N7E02_14425.
* D-Lysine <=> 6-Amino-2-oxohexanoate. D-Lysine + 2-Oxo acid <=> 6-Amino-2-oxohexanoate + D-Amino acid (R02851, EC 2.6.1.21). Catalysed by D-alanine transaminase: N7E02_26965.
* 4-Trimethylammoniobutanal => 4-Trimethylammoniobutanoate. 4-Trimethylammoniobutanal + NAD+ + H2O <=> 4-Trimethylammoniobutanoate + NADH + H+ (R03283, EC 1.2.1.3). Catalysed by aldehyde dehydrogenase (NAD+): N7E02_08745.
